# NEURODEVELOPMENTAL DISORDER WITH VARIABLE FAMILIAL HYPERCHOLANEMIA

Organism: Mus musculus
Source: Rat Genome Database disease ontology annotations
Evidence codes: ISO sequence orthology

This disease is an autosomal recessive disorder characterized by global developmental delay with motor and speech delay and impaired intellectual development.

Genes annotated directly (1):
- Wdr83os (WD repeat domain 83 opposite strand): ISO from OMIM

Identifier: DOID:9009269
Synonyms: NEDFHCA
Parent terms: is a Neurodevelopmental Disorders
